Protein modification > phosphorylation > TKL protein kinase superfamily > LRR-VIII protein kinase families > protein kinase (LRR-VIII-2)
Carica papaya, MapMan bin assignment (PLAZA 5.0)

Identifier: 18.4.1.8.2
Parent bin: Protein modification > phosphorylation > TKL protein kinase superfamily > LRR-VIII protein kinase families

Genes assigned to this bin (6):
- Cpa.g.sc77.35
- Cpa.g.sc124.19
- Cpa.g.sc124.16
- Cpa.g.sc77.40
- Cpa.g.sc77.43
- Cpa.g.sc748.4
